A KEGG organism pathway
Organism: Molossus molossus (Pallas's mastiff bat) (Eukaryotes > Animals > Mammals > Chiroptera)
Derived from the reference map by orthology, which does not show that the pathway is active here.

Interactions and regulation (reference wiring, genes placed by orthology)
- Key: -> activation, -| inhibition, => induced expression, =| repressed expression, --- binding, -+- dissociation, ..> indirect effect, -/- lost interaction, ... state change.
- HIF1A => CD274
- EGF -> EGFR
- EGFR -> HRAS/KRAS/NRAS; PIK3CA group (PIK3CA, PIK3CD, PIK3CB, PIK3R2, PIK3R1, 118626685 [PIK3R1_2_3])
- PIK3CA group -> Phosphatidylinositol-3,4,5-trisphosphate
- Phosphatidylinositol-3,4,5-trisphosphate -> AKT1 group (AKT1, AKT2, AKT3, 118619617 [AKT])
- AKT1 group -> CHUK/IKBKB/IKBKG (phosphorylation)
- AKT1 group -> MTOR (indirect effect)
- MTOR -> RPS6KB2/RPS6KB1 (phosphorylation)
- CHUK/IKBKB/IKBKG phosphorylates NFKBIB/NFKBIA/NFKBIE
- NFKBIB/NFKBIA/NFKBIE -+- NFKB1/RELA
- NFKB1/RELA => CD274
- HRAS/KRAS/NRAS -> RAF1
- RAF1 -> MAP2K1/MAP2K2 (phosphorylation)
- MAP2K1/MAP2K2 -> MAPK1/MAPK3 (phosphorylation)
- MAPK1/MAPK3 -> FOS/JUN
- FOS/JUN => CD274
- EML4/ALK -> HRAS/KRAS/NRAS; PIK3CA group
- PTEN -/- Phosphatidylinositol-3,4,5-trisphosphate
- IFNG -> IFNGR1/IFNGR2
- IFNGR1/IFNGR2 -> HRAS/KRAS/NRAS; PIK3CA group; JAK1/JAK2
- JAK1/JAK2 -> STAT1/STAT3 (phosphorylation)
- STAT1/STAT3 => CD274
- TLR2/TLR4/118633316 [TLR9] -> the complex of MYD88 + TIRAP; the complex of TICAM1 + TICAM2
- the complex of MYD88 + TIRAP -> TRAF6 (indirect effect)
- TRAF6 -> MAP2K1/MAP2K2 (indirect effect)
- MAPK1/MAPK3 -> NFATC1/NFATC2/NFATC3
- NFATC1/NFATC2/NFATC3 => CD274
- the complex of TICAM1 + TICAM2 -> CHUK/IKBKB/IKBKG (indirect effect)
- NFKB1/RELA -+- NFKBIB/NFKBIA/NFKBIE
- CD274 -> PDCD1/118641169 [PDCD1]
- PDCD1/118641169 [PDCD1] --- PTPN6/PTPN11
- PTPN6/PTPN11 => BATF/BATF2/BATF3 (indirect effect)
- PTPN6/PTPN11 -| CSNK2A1 group (CSNK2A1, CSNK2A2, CSNK2B, 118624312 [CSNK2A]) (indirect effect)
- PTPN6/PTPN11 -| PRKCQ
- PTPN6/PTPN11 -| PIK3CA group; 118631189 [ZAP70]; MAPK1/MAPK3 (dephosphorylation)
- CSNK2A1 group -| PTEN
- PTEN -| Phosphatidylinositol-3,4,5-trisphosphate (dephosphorylation)
- 118631189 [ZAP70] -> LAT (phosphorylation)
- LAT --- PLCG1
- PLCG1 -> D-myo-Inositol 1,4,5-trisphosphate; Diacylglycerol
- Diacylglycerol -> RASGRP1
- RASGRP1 -> HRAS/KRAS/NRAS
- MAPK1/MAPK3 -> FOS/JUN (phosphorylation)
- AKT1 group -> JUN
- JUN -> FOS/JUN
- PRKCQ -> NFKB1/RELA
- CD4 --- LCK
- LCK -> 118631189 [ZAP70] (phosphorylation)
- the complex of 118619714 [TRBV] + 118629905 [TRAV] + CD247 -> PIK3CA group (indirect effect)
- the complex of 118619714 [TRBV] + 118629905 [TRAV] + CD247 -> MAP3K3
- MAP3K3 -> MAP2K3; MAP2K6 (phosphorylation)
- MAP2K6 -> MAPK13 group (MAPK13, MAPK14, MAPK12, MAPK11) (phosphorylation)
- MAP2K3 -> MAPK13 group (phosphorylation)
- Calcium cation -> PPP3CB group (PPP3CB, PPP3CA, PPP3CC, PPP3R1); RASGRP1
- PPP3CB group -> NFATC2/NFATC1/NFATC3 (dephosphorylation)
- CD28 -> PIK3CA group; PRKCQ

Genes
- PIK3CA (118617106): phosphatidylinositol 4,5-bisphosphate 3-kinase catalytic subunit alpha isoform isoform X1 [K00922; EC 2.7.1.153]
- PIK3CD (118626944): phosphatidylinositol 4,5-bisphosphate 3-kinase catalytic subunit delta isoform isoform X1 [K00922; EC 2.7.1.153]
- PIK3CB (118632927): phosphatidylinositol 4,5-bisphosphate 3-kinase catalytic subunit beta isoform isoform X1 [K00922; EC 2.7.1.153]
- PTEN (118632142): phosphatidylinositol 3,4,5-trisphosphate 3-phosphatase and dual-specificity protein phosphatase PTEN isoform X1 [K01110; EC 3.1.3.16, 3.1.3.48, 3.1.3.67]
- PLCG1 (118618299): 1-phosphatidylinositol 4,5-bisphosphate phosphodiesterase gamma-1 isoform X1 [K01116; EC 3.1.4.11]
- NFKB1 (118624789): nuclear factor NF-kappa-B p105 subunit isoform X1 [K02580]
- NFKBIB (118638716): NF-kappa-B inhibitor beta [K02581]
- PIK3R2 (118616460): phosphatidylinositol 3-kinase regulatory subunit beta [K02649]
- 118626685: phosphatidylinositol 3-kinase regulatory subunit gamma isoform X1 [K02649]
- PIK3R1 (118642883): phosphatidylinositol 3-kinase regulatory subunit alpha isoform X1 [K02649]
- HRAS (118643162): GTPase HRas isoform X1 [K02833]
- CSNK2A1 (118619034): casein kinase II subunit alpha isoform X1 [K03097; EC 2.7.11.1]
- 118624312: LOW QUALITY PROTEIN: casein kinase II subunit alpha-like [K03097; EC 2.7.11.1]
- CSNK2A2 (118638755): casein kinase II subunit alpha' isoform X1 [K03097; EC 2.7.11.1]
- CSNK2B (118621680): casein kinase II subunit beta [K03115]
- TRAF6 (118628151): TNF receptor-associated factor 6 isoform X1 [K03175; EC 2.3.2.27]
- PPP3CB (118632179): serine/threonine-protein phosphatase 2B catalytic subunit beta isoform isoform X1 [K04348; EC 3.1.3.16]
- PPP3CA (118634685): serine/threonine-protein phosphatase 2B catalytic subunit alpha isoform isoform X1 [K04348; EC 3.1.3.16]
- PPP3CC (118643595): serine/threonine-protein phosphatase 2B catalytic subunit gamma isoform isoform X1 [K04348; EC 3.1.3.16]
- RASGRP1 (118627541): RAS guanyl-releasing protein 1 [K04350]
- EGF (118634494): pro-epidermal growth factor isoform X1 [K04357]
- EGFR (118620077): epidermal growth factor receptor [K04361; EC 2.7.10.1]
- RAF1 (118633343): RAF proto-oncogene serine/threonine-protein kinase isoform X1 [K04366; EC 2.7.11.1]
- MAP2K1 (118628434): dual specificity mitogen-activated protein kinase kinase 1 [K04368; EC 2.7.12.2]
- MAP2K2 (118615385): dual specificity mitogen-activated protein kinase kinase 2 [K04369; EC 2.7.12.2]
- MAPK1 (118640210): mitogen-activated protein kinase 1 [K04371; EC 2.7.11.24]
- MAPK3 (118642307): mitogen-activated protein kinase 3 isoform X1 [K04371; EC 2.7.11.24]
- FOS (118618599): proto-oncogene c-Fos [K04379]
- MAP3K3 (118634916): mitogen-activated protein kinase kinase kinase 3 isoform X1 [K04421; EC 2.7.11.25]
- MAP2K3 (118641294): dual specificity mitogen-activated protein kinase kinase 3 isoform X1 [K04432; EC 2.7.12.2]
- MAP2K6 (118634140): dual specificity mitogen-activated protein kinase kinase 6 isoform X1 [K04433; EC 2.7.12.2]
- MAPK13 (118621004): mitogen-activated protein kinase 13 [K04441; EC 2.7.11.24]
- MAPK14 (118621005): mitogen-activated protein kinase 14 isoform X1 [K04441; EC 2.7.11.24]
- MAPK12 (118641186): mitogen-activated protein kinase 12 [K04441; EC 2.7.11.24]
- MAPK11 (118641187): mitogen-activated protein kinase 11 [K04441; EC 2.7.11.24]
- NFATC1 (118618649): nuclear factor of activated T-cells, cytoplasmic 1 isoform X1 [K04446]
- JAK2 (118629676): tyrosine-protein kinase JAK2 isoform X1 [K04447; EC 2.7.10.2]
- JUN (118627223): transcription factor AP-1 [K04448]
- 118619617: LOW QUALITY PROTEIN: RAC-alpha serine/threonine-protein kinase-like [K04456; EC 2.7.11.1]
- AKT1 (118630299): RAC-alpha serine/threonine-protein kinase [K04456; EC 2.7.11.1]
- AKT2 (118638405): RAC-beta serine/threonine-protein kinase isoform X1 [K04456; EC 2.7.11.1]
- AKT3 (118640620): RAC-gamma serine/threonine-protein kinase isoform X1 [K04456; EC 2.7.11.1]
- CHUK (118632312): inhibitor of nuclear factor kappa-B kinase subunit alpha isoform X1 [K04467; EC 2.7.11.10]
- IFNG (118624687): interferon gamma [K04687]
- RPS6KB2 (118627654): ribosomal protein S6 kinase beta-2 isoform X1 [K04688; EC 2.7.11.1]
- RPS6KB1 (118634239): ribosomal protein S6 kinase beta-1 isoform X1 [K04688; EC 2.7.11.1]
- STAT3 (118634787): signal transducer and activator of transcription 3 isoform X1 [K04692]
- MYD88 (118633334): myeloid differentiation primary response protein MyD88 [K04729]
- NFKBIA (118617230): NF-kappa-B inhibitor alpha [K04734]
- RELA (118628367): transcription factor p65 [K04735]
- ALK (118630477): ALK tyrosine kinase receptor [K05119; EC 2.7.10.1]
- IFNGR1 (118621177): interferon gamma receptor 1 [K05132]
- IFNGR2 (118617140): interferon gamma receptor 2 isoform X1 [K05133]
- TIRAP (118640256): toll/interleukin-1 receptor domain-containing adapter protein [K05403]
- TICAM2 (118642387): TIR domain-containing adapter molecule 2 [K05409]
- PTPN6 (118623590): tyrosine-protein phosphatase non-receptor type 6 isoform X1 [K05697; EC 3.1.3.48]
- TICAM1 (118615402): TIR domain-containing adapter molecule 1 [K05842]
- LCK (118626449): tyrosine-protein kinase Lck [K05856; EC 2.7.10.2]
- NFKBIE (118621991): NF-kappa-B inhibitor epsilon [K05872]
- PPP3R1 (118630745): calcineurin subunit B type 1 isoform X1 [K06268]
- CD3D (118628139): T-cell surface glycoprotein CD3 delta chain [K06450]
- CD3E (118628023): T-cell surface glycoprotein CD3 epsilon chain [K06451]
- CD3G (118628028): T-cell surface glycoprotein CD3 gamma chain [K06452]
- CD247 (118637557): CD3Z antigen, zeta polypeptide [K06453]
- CD4 (118623896): T-cell surface glycoprotein CD4 [K06454]
- CD28 (118625215): T-cell-specific surface glycoprotein CD28 [K06470]
- PDCD1 (118625861): programmed cell death protein 1 [K06744]
- 118641169: programmed cell death protein 1 [K06744]
- CD274 (118629886): programmed cell death 1 ligand 1 isoform X1 [K06745]
- MTOR (118627075): serine/threonine-protein kinase mTOR isoform X1 [K07203; EC 2.7.11.1]
- IKBKB (118622317): inhibitor of nuclear factor kappa-B kinase subunit beta isoform X1 [K07209; EC 2.7.11.10]
- IKBKG (118635619): NF-kappa-B essential modulator isoform X1 [K07210]
- PTPN11 (118639877): tyrosine-protein phosphatase non-receptor type 11 isoform X1 [K07293; EC 3.1.3.48]
- 118631189: tyrosine-protein kinase ZAP-70 [K07360; EC 2.7.10.2]
- LAT (118642333): linker for activation of T-cells family member 1 [K07362]
- KRAS (118624619): GTPase KRas isoform X1 [K07827]
- NRAS (118637822): GTPase NRas [K07828]
- HIF1A (118627941): hypoxia-inducible factor 1-alpha [K08268]
- BATF (118616151): basic leucine zipper transcriptional factor ATF-like [K09034]
- BATF2 (118628891): basic leucine zipper transcriptional factor ATF-like 2 isoform X1 [K09034]
- BATF3 (118637496): basic leucine zipper transcriptional factor ATF-like 3 [K09034]
- TLR2 (118616119): toll-like receptor 2 [K10159]
- TLR4 (118629497): toll-like receptor 4 isoform X1 [K10160]
- 118633316: toll-like receptor 9 [K10161]
- 118629905: T cell receptor alpha chain MC.7.G5-like [K10784]
- 118619714: uncharacterized protein LOC118619714 [K10785]
- JAK1 (118626049): tyrosine-protein kinase JAK1 [K11217; EC 2.7.10.2]
- STAT1 (118625659): signal transducer and activator of transcription 1-alpha/beta isoform X1 [K11220]
- EML4 (118631205): LOW QUALITY PROTEIN: echinoderm microtubule-associated protein-like 4 [K15420]
- NFATC2 (118618225): nuclear factor of activated T-cells, cytoplasmic 2 isoform X1 [K17332]
- NFATC3 (118639385): nuclear factor of activated T-cells, cytoplasmic 3 isoform X1 [K17333]
- PRKCQ (118626631): protein kinase C theta type isoform X1 [K18052; EC 2.7.11.13]

This pathway is PD-L1 expression and PD-1 checkpoint pathway in cancer - Molossus molossus (Pallas's mastiff bat).
KEGG pathway mmf05235
Class: Human Diseases > Cancer: overview
